Secondary metabolism > phenolics > p-coumaroyl-CoA biosynthesis
Medicago truncatula, MapMan bin assignment (PLAZA 5.0)

Identifier: 9.2.1
Parent bin: Secondary metabolism > phenolics
Child terms with annotated genes: Secondary metabolism > phenolics > p-coumaroyl-CoA biosynthesis > phenylalanine ammonia lyase activity (11); Secondary metabolism > phenolics > p-coumaroyl-CoA biosynthesis > cinnamate 4-hydroxylase (C4H) (1); Secondary metabolism > phenolics > p-coumaroyl-CoA biosynthesis > p-coumarate:CoA ligase (4CL) (4)

Secondary metabolism > phenolics > p-coumaroyl-CoA biosynthesis > phenylalanine ammonia lyase activity (11):
- Medtr4g011900
- Medtr8g085650
- Medtr4g114110
- Medtr1g094780
- Medtr1g064090
- Medtr2g094960
- Medtr5g098720
- Medtr2g102370
- Medtr8g085600
- Medtr7g101395
- Medtr7g101425

Secondary metabolism > phenolics > p-coumaroyl-CoA biosynthesis > cinnamate 4-hydroxylase (C4H) (1):
- Medtr5g075450

Secondary metabolism > phenolics > p-coumaroyl-CoA biosynthesis > p-coumarate:CoA ligase (4CL) (4):
Medtr2g105570, Medtr4g005750, Medtr4g128337, Medtr5g007640
